# RNA processing > organelle machinery > pre-mRNA splicing > mitochondrial RNA splicing > group-II intron splicing > splicing factor (MISF26)

Organism: Sequoiadendron giganteum
Source: MapMan bin assignment (PLAZA 5.0)

Genes assigned to this bin (2):
- SEGI_32122
- SEGI_06868

Identifier: 16.11.4.2.1.10
Parent bin: RNA processing > organelle machinery > pre-mRNA splicing > mitochondrial RNA splicing > group-II intron splicing
